One subsystem of KBase model GCF_000015225.1, a genome-scale metabolic model of Thermofilum pendens Hrk 5: 6 reactions and 4 genes.
The model file names no subsystems; reactions are grouped by the subsystem or pathway that their identifiers have in BiGG, VMH, KEGG or MetaCyc, so a group may be only a fragment of its pathway.

1. 1D-myo-Inositol 3-phosphate phosphohydrolase, EC 3.1.3.25
   H2O + Inositol 3-phosphate -> Phosphate + L-Inositol  (cytosol)
   Genes: TPEN_RS00995

2. ATP:D-glucose 6-phosphotransferase, EC 2.7.1.1, 2.7.1.2
   ATP + D-Glucose <-> ADP + H+ + D-glucose-6-phosphate  (cytosol)
   Genes: TPEN_RS04640

3. dTDP-6-deoxy-L-mannose:NADP+ 4-oxidoreductase, EC 1.1.1.133
   NADP + dTDP-rhamnose <-> NADPH + H+ + dTDP-4-oxo-L-rhamnose  (cytosol)
   Genes: TPEN_RS08735

4. dTDP-4-dehydro-6-deoxy-D-glucose 3,5-epimerase, EC 5.1.3.13
   dTDP-4-oxo-6-deoxy-D-glucose <-> dTDP-4-oxo-L-rhamnose  (cytosol)
   Genes: rfbC

5. dTTP:alpha-D-glucose-1-phosphate thymidylyltransferase, EC 2.7.7.24
   Glucose-1-phosphate + TTP -> PPi + dTDPglucose  (cytosol)

6. dTDPglucose 4,6-hydro-lyase, EC 4.2.1.46
   dTDPglucose -> H2O + dTDP-4-oxo-6-deoxy-D-glucose  (cytosol)

Genes: rfbC, TPEN_RS00995, TPEN_RS04640, TPEN_RS08735

Subsystem: Streptomycin biosynthesis